Organism: Microbulbifer agarilyticus. Proteins placed by automatic annotation (unreviewed entries).

Sub-pathway: L-valine from pyruvate
Step 1 of 4: acetolactate synthase (EC 2.2.1.6). Genes: Mag101_14380 (A0A1Q2M7N9), Mag101_14385 (A0A1Q2M8Z8)
  2 pyruvate + H(+) = (2S)-2-acetolactate + CO2 [RHEA:25249]
Step 2 of 4: ketol-acid reductoisomerase (NADP(+)) (EC 1.1.1.86); ketol-acid reductoisomerase [NAD(P)(+)] (EC 1.1.1.383). Genes: ilvC (Mag101_14375, A0A1Q2M7S9)
  (2R)-2,3-dihydroxy-3-methylbutanoate + NADP(+) = (2S)-2-acetolactate + NADPH + H(+) [RHEA:22068]
  (2R,3R)-2,3-dihydroxy-3-methylpentanoate + NADP(+) = (S)-2-ethyl-2-hydroxy-3-oxobutanoate + NADPH + H(+) [RHEA:13493]
Step 3 of 4: dihydroxy-acid dehydratase (EC 4.2.1.9). Genes: ilvD (Mag101_02520, A0A1Q2M1R8)
  (2R)-2,3-dihydroxy-3-methylbutanoate = 3-methyl-2-oxobutanoate + H2O [RHEA:24809]
  (2R,3R)-2,3-dihydroxy-3-methylpentanoate = (S)-3-methyl-2-oxopentanoate + H2O [RHEA:27694]
Step 4 of 4: branched-chain-amino-acid transaminase (EC 2.6.1.42). Genes: ilvE (Mag101_02560, A0A1Q2M1T1)
  L-leucine + 2-oxoglutarate = 4-methyl-2-oxopentanoate + L-glutamate [RHEA:18321]
  L-isoleucine + 2-oxoglutarate = (S)-3-methyl-2-oxopentanoate + L-glutamate [RHEA:24801]
  L-valine + 2-oxoglutarate = 3-methyl-2-oxobutanoate + L-glutamate [RHEA:24813]
Step 4 of 4: branched-chain-amino-acid transaminase (EC 2.6.1.42). Genes: Mag101_14140 (A0A1Q2M7G5)
  L-valine + 2-oxoglutarate = 3-methyl-2-oxobutanoate + L-glutamate [RHEA:24813]
  L-leucine + 2-oxoglutarate = 4-methyl-2-oxopentanoate + L-glutamate [RHEA:18321]
  L-isoleucine + 2-oxoglutarate = (S)-3-methyl-2-oxopentanoate + L-glutamate [RHEA:24801]

Pathway: L-valine biosynthesis (amino-acid biosynthesis) in Microbulbifer agarilyticus.
